# Ubiquinone and other terpenoid-quinone biosynthesis - Brettanomyces nanus
KEGG pathway bnn00130
Organism: Brettanomyces nanus (Eukaryotes > Fungi > Ascomycetes > Pichiomycetes)
Derived from the reference map by orthology, which does not show that the pathway is active here.
Class: Metabolism > Metabolism of cofactors and vitamins

Ubiquinone biosynthesis, eukaryotes, 4-hydroxybenzoate + polyprenyl-PP => ubiquinone (module M00128, complete in this genome):
1) 4-Hydroxybenzoate + all-trans-Polyprenyl diphosphate => 4-Hydroxy-3-polyprenylbenzoate. all-trans-Polyprenyl diphosphate + 4-Hydroxybenzoate <=> 4-Hydroxy-3-polyprenylbenzoate + Diphosphate (R05000, EC 2.5.1.39). Catalysed by 4-hydroxybenzoate polyprenyltransferase: FOA43_004576.
2) 4-Hydroxy-3-polyprenylbenzoate => 3,4-Dihydroxy-5-polyprenylbenzoate. 4-Hydroxy-3-polyprenylbenzoate + 2 Reduced [2Fe-2S] ferredoxin + Oxygen + 2 H+ <=> 3,4-Dihydroxy-5-polyprenylbenzoate + 2 Oxidized [2Fe-2S] ferredoxin + H2O (R08770, EC 1.14.15.45). Catalysed by 4-hydroxy-3-polyprenylbenzoate 5-hydroxylase / 2-methoxy-6-polyprenylphenol 4-hydroxylase: FOA43_004473.
3) 3,4-Dihydroxy-5-polyprenylbenzoate => 3-Methoxy-4-hydroxy-5-polyprenylbenzoate. 3,4-Dihydroxy-5-polyprenylbenzoate + S-Adenosyl-L-methionine <=> 3-Methoxy-4-hydroxy-5-polyprenylbenzoate + S-Adenosyl-L-homocysteine (R08771, EC 2.1.1.114). Catalysed by polyprenyldihydroxybenzoate methyltransferase / 3-demethylubiquinol 3-O-methyltransferase: FOA43_003734.
4) 3-Methoxy-4-hydroxy-5-polyprenylbenzoate => 2-Polyprenyl-6-methoxyphenol. 3-Methoxy-4-hydroxy-5-polyprenylbenzoate <=> 2-Polyprenyl-6-methoxyphenol + CO2 (R08772, EC 4.1.1.130). Catalysed by 4-hydroxy-3-methoxy-5-polyprenylbenzoate decarboxylase: FOA43_002389.
5) 2-Polyprenyl-6-methoxyphenol => 2-Methoxy-6-all-trans-polyprenyl-1,4-benzoquinol. 2-Polyprenyl-6-methoxyphenol + 2 Reduced [2Fe-2S] ferredoxin + Oxygen + 2 H+ <=> 2-Methoxy-6-all-trans-polyprenyl-1,4-benzoquinol + 2 Oxidized [2Fe-2S] ferredoxin + H2O (R13426, EC 1.14.15.46). Catalysed by 4-hydroxy-3-polyprenylbenzoate 5-hydroxylase / 2-methoxy-6-polyprenylphenol 4-hydroxylase: FOA43_004473.
6) 2-Methoxy-6-all-trans-polyprenyl-1,4-benzoquinol => 5-Methoxy-2-methyl-3-(all-trans-polyprenyl)benzene-1,4-diol. S-Adenosyl-L-methionine + 2-Methoxy-6-all-trans-polyprenyl-1,4-benzoquinol <=> S-Adenosyl-L-homocysteine + 5-Methoxy-2-methyl-3-(all-trans-polyprenyl)benzene-1,4-diol (R09737, EC 2.1.1.201). Catalysed by 2-methoxy-6-polyprenyl-1,4-benzoquinol methylase: COQ5 (FOA43_001644).
7) 5-Methoxy-2-methyl-3-(all-trans-polyprenyl)benzene-1,4-diol <=> 2-Polyprenyl-3-methyl-6-methoxy-1,4-benzoquinone. Reaction R13456. No gene is listed for this step.
8) 2-Polyprenyl-3-methyl-6-methoxy-1,4-benzoquinone => 2-Polyprenyl-3-methyl-5-hydroxy-6-methoxy-1,4-benzoquinone. Reaction R13408. No gene is listed for this step.
9) 2-Polyprenyl-3-methyl-5-hydroxy-6-methoxy-1,4-benzoquinone <=> Ubiquinone. 2-Polyprenyl-3-methyl-5-hydroxy-6-methoxy-1,4-benzoquinone + S-Adenosyl-L-methionine <=> Ubiquinone + S-Adenosyl-L-homocysteine (R08781, EC 2.1.1.64). Catalysed by polyprenyldihydroxybenzoate methyltransferase / 3-demethylubiquinol 3-O-methyltransferase: FOA43_003734.

Further reactions:
5-Methoxy-2-methyl-3-(all-trans-polyprenyl)benzene-1,4-diol => 3-Demethylubiquinol. 5-Methoxy-2-methyl-3-(all-trans-polyprenyl)benzene-1,4-diol + Reduced acceptor + Oxygen <=> 3-Demethylubiquinol + Acceptor + H2O (R12067, EC 1.14.99.60). Catalysed by 3-demethoxyubiquinol 3-hydroxylase: FOA43_002058.
Phylloquinone => Phylloquinol. Phylloquinone + NADH + H+ <=> Phylloquinol + NAD+ (R03816, EC 1.6.5.2). Catalysed by NAD(P)H dehydrogenase (quinone): PST2_1 (FOA43_003319), FOA43_004428, PST2_2 (FOA43_004429).
Links 2-Polyprenyl-3-methyl-6-methoxy-1,4-benzoquinone and 2-Polyprenyl-3-methyl-5-hydroxy-6-methoxy-1,4-benzoquinone. 2-Polyprenyl-3-methyl-6-methoxy-1,4-benzoquinone + Reduced acceptor + Oxygen <=> 2-Polyprenyl-3-methyl-5-hydroxy-6-methoxy-1,4-benzoquinone + Acceptor + H2O (R08775, EC 1.14.13.-). Catalysed by 3-demethoxyubiquinol 3-hydroxylase: FOA43_002058.
Menaquinone => Menaquinol. Menaquinone + H+ + NADH <=> Menaquinol + NAD+ (R02964, EC 1.6.5.2). Catalysed by NAD(P)H dehydrogenase (quinone): PST2_1, FOA43_004428, PST2_2.
L-Tyrosine => 3-(4-Hydroxyphenyl)pyruvate. L-Tyrosine + 2-Oxoglutarate <=> 3-(4-Hydroxyphenyl)pyruvate + L-Glutamate (R00734, EC 2.6.1.5, 2.6.1.57). Catalysed by aromatic amino acid aminotransferase I / 2-aminoadipate transaminase: FOA43_000076, FOA43_002087.
3-(4-Hydroxyphenyl)pyruvate => Homogentisate. 3-(4-Hydroxyphenyl)pyruvate + Oxygen <=> Homogentisate + CO2 (R02521, EC 1.13.11.27). Catalysed by 4-hydroxyphenylpyruvate dioxygenase: FOA43_003862.
2-Hexaprenyl-3-methyl-5-hydroxy-6-methoxy-1,4-benzoquinone => Ubiquinone. 2-Hexaprenyl-3-methyl-5-hydroxy-6-methoxy-1,4-benzoquinone + S-Adenosyl-L-methionine <=> Ubiquinone-6 + S-Adenosyl-L-homocysteine (R02175, EC 2.1.1.64). Catalysed by polyprenyldihydroxybenzoate methyltransferase / 3-demethylubiquinol 3-O-methyltransferase: FOA43_003734.
S-Adenosyl-L-methionine + 3-Demethylubiquinone-9 <=> S-Adenosyl-L-homocysteine + Ubiquinone-9 (R07235, EC 2.1.1.64). Catalysed by polyprenyldihydroxybenzoate methyltransferase / 3-demethylubiquinol 3-O-methyltransferase: FOA43_003734.
2-Polyprenyl-6-methoxyphenol + Oxygen <=> 2-Polyprenyl-6-methoxy-1,4-benzoquinone + H2O (R08773, EC 1.14.13.-). Catalysed by 4-hydroxy-3-polyprenylbenzoate 5-hydroxylase / 2-methoxy-6-polyprenylphenol 4-hydroxylase: FOA43_004473.
2-Polyprenyl-6-methoxy-1,4-benzoquinone + S-Adenosyl-L-methionine <=> 2-Polyprenyl-3-methyl-6-methoxy-1,4-benzoquinone + S-Adenosyl-L-homocysteine (R08774). Catalysed by 2-methoxy-6-polyprenyl-1,4-benzoquinol methylase: COQ5.

Modules complete in this genome:
Ubiquinone biosynthesis, eukaryotes, 4-hydroxybenzoate + polyprenyl-PP => ubiquinone (M00128)
